One subsystem of 2763660.3 (emmamglass/ProbioticsAndWomensHealth), a genome-scale metabolic model of Feifania hominis: 11 reactions and 11 genes.
The model file names no subsystems; reactions are grouped by the subsystem or pathway that their identifiers have in BiGG, VMH, KEGG or MetaCyc, so a group may be only a fragment of its pathway.
The model names genes by KEGG entries, such as lum:CNR27_08230. These are probably homologs, not this organism's own genes.

- o-Aminomuconate + H2O -> 4-Oxalocrotonate + NH3 in the cytosol. 2-Aminomuconate Aminohydrolase (EC 3.5.99.5), encoded by lum:CNR27_08230.
- 2-Amino-3-carboxymuconate semialdehyde + H+ -> 2-Aminomuconate semialdehyde + CO2 in the cytosol. 2-Amino-3-carboxymuconate semialdehyde carboxy-lyase (EC 4.1.1.45), encoded by gba:J421_1476.
- Indole-3-acetamide + H2O -> Indoleacetate + NH3 in the cytosol. Indole Acetamide Hydrolase (EC 3.5.1.4), encoded by pjd:Pjdr2_0528 or paeq:R50912_07745 or ruk:A4V00_09260 or lagg:B0E33_10030.
- Indoleacetaldehyde + H2O + NAD <-> NADH + 2 H+ + Indoleacetate in the cytosol. Indole-3-acetaldehyde:NAD+ oxidoreductase (EC 1.2.1.3), encoded by paef:R50345_29465.
- 3-Indoleacetonitrile + 2 H2O <-> NH3 + Indoleacetate in the cytosol. 3-Indoleacetonitrile aminohydrolase (EC 3.5.5.1), encoded by gms:SOIL9_79060.
- 2 3-Hydroxyanthranilate + 4 O2 -> 2 O2- + Cinnavalininate + 2 H2O2 + 2 H+ in the cytosol. Hydorogen-peroxide:hydrogen-peroxide oxidoreductase (EC 1.11.1.21, 1.11.1.6), encoded by rsa:RSal33209_0845.
- Serotonin + Acetyl-CoA -> N-Acetylserotonin + CoA + H+ in the cytosol. Acetyl-CoA:aralkylamine N-acetyltransferase (EC 2.3.1.87), encoded by smaf:D781_3274.
- N-Formylkynurenine + H2O <-> L-Kynurenine + Formate + H+ in the cytosol. Arylformamidase (EC 3.5.1.9), encoded by cmiu:B1H56_09825.
- 5-Hydroxy-N-formylkynurenine + H2O <-> 5-Hydroxykynurenine + Formate + H+ in the cytosol. Aryl-formylamine amidohydrolase (EC 3.5.1.9), encoded by cmiu:B1H56_09825.
- Formylanthranilate + H2O <-> Formate + H+ + Anthranilate in the cytosol. N-Formylanthranilate amidohydrolase (EC 3.5.1.9), encoded by cmiu:B1H56_09825.
- 5-Hydroxyindoleacetaldehyde + H2O + NAD <-> 5-Hydroxyindoleacetate + NADH + 2 H+ in the cytosol. 5-Hydroxyindoleacetaldehyde:NAD+ oxidoreductase (EC 1.2.1.3), encoded by paef:R50345_29465.

Subsystem: Tryptophan metabolism